# Taurine and hypotaurine metabolism - Enterobacter ludwigii EcWSU1
KEGG pathway eec00430
Organism: Enterobacter ludwigii EcWSU1 (Prokaryotes > Bacteria > Enterobacteria > Enterobacter)
Projected from a reference pathway through KEGG orthologs, so not all of it need apply to this organism.
Class: Metabolism > Metabolism of other amino acids

Phosphate acetyltransferase-acetate kinase pathway, acetyl-CoA => acetate (module M00579, complete in this genome)
(1) Acetyl-CoA <=> Acetyl phosphate. Acetyl-CoA + Orthophosphate <=> CoA + Acetyl phosphate (R00230, EC 2.3.1.8). Catalysed by phosphate acetyltransferase: pta (EcWSU1_03171).
(2) Acetyl phosphate <=> Acetate. ATP + Acetate <=> ADP + Acetyl phosphate (R00315, EC 2.7.2.1). Catalysed by acetate kinase: ackA (EcWSU1_03170).

Further reactions
- Taurine => 5-L-Glutamyl-taurine. (5-L-Glutamyl)-peptide + Taurine <=> Peptide + 5-L-Glutamyl-taurine (R01687, EC 2.3.2.2). Catalysed by gamma-glutamyltranspeptidase / glutathione hydrolase: ywrD (EcWSU1_00833), ggt (EcWSU1_04223).
- Taurine => Aminoacetaldehyde + Sulfite. Taurine + 2-Oxoglutarate + Oxygen <=> Sulfite + Aminoacetaldehyde + Succinate + CO2 (R05320, EC 1.14.11.17). Catalysed by taurine dioxygenase: tauD (EcWSU1_00885).

Modules complete in this genome
- Phosphate acetyltransferase-acetate kinase pathway, acetyl-CoA => acetate (M00579)
